MAPK signaling pathway - fly - Pteropus vampyrus (large flying fox)
KEGG pathway pvp04013
Organism: Pteropus vampyrus (large flying fox) (Eukaryotes > Animals > Mammals > Chiroptera)
Derived from the reference map by orthology, which does not show that the pathway is active here.
Class: Environmental Information Processing > Signal transduction

## Interactions and regulation (reference wiring, genes placed by orthology)
* Key: -> activation, -| inhibition, => induced expression, =| repressed expression, --- binding, -+- dissociation, ..> indirect effect, -/- lost interaction, ... state change.
* 105306141 [EGFR] -> SHC1
* SHC1 -> SOS1/SOS2
* SOS1/SOS2 -> KRAS
* KRAS -> BRAF
* BRAF --- YWHAB/YWHAZ
* BRAF phosphorylates MAP2K1
* MAP2K1 phosphorylates MAPK1/MAPK3
* MAPK1/MAPK3 -| 105307352 [CIC]; TLE6 group (TLE6, TLE2, TLE4, TLE3, TLE1); ETV7/ETV6 (phosphorylation)
* MAPK1/MAPK3 phosphorylates ETS1
* ETS1 => PROX1
* TLE6 group =| NR2E1
* 105307352 [CIC] =| NR2E1
* ETV7/ETV6 =| PROX1
* RASA1 -| KRAS
* ROS1 -> GRB2; PTPN11/105309828 [PTPN11]
* GRB2 -> SOS1/SOS2
* PTPN11/105309828 [PTPN11] -> GRB2
* SPRY2 -| GRB2
* SPRY2 -> RASA3
* RASA3 -| KRAS
* PPP2CA/PPP2CB dephosphorylates KSR2 and BRAF
* KSR2 --- YWHAB/YWHAZ
* CNKSR2 -> BRAF
* CNKSR2 --- SAMD12/SAMD10
* IPO7 -> MAPK1/MAPK3
* 105294634 [XPO1]/105308400 [XPO1] -| ETV7/ETV6
* SIAH1 --- TBL1XR1/105308971 [TBL1]/105309778 [TBL1]
* SIAH1 -> UBE2D3 group (UBE2D3, UBE2D1, UBE2D2, 105292785 [UBE2D])
* FRK phosphorylates DOK2
* SRC phosphorylates DOK2
* TEC phosphorylates DOK2
* RREB1 -| JUN
* JUN => BMP4; PFN4 group (PFN4, PFN1, PFN3, PFN2, 105307779 [PFN]); DUSP10
* DUSP10 -| MAPK8/MAPK10/MAPK9 (dephosphorylation)
* MAPK8/MAPK10/MAPK9 phosphorylates JUN
* MAPK8/MAPK10/MAPK9 -| ETV7/ETV6 (phosphorylation)
* ETV7/ETV6 =| BMP4; PFN4 group; DUSP10
* RAC1 -> TNIK; MAP3K9
* TNIK phosphorylates MAP3K9 and MAP3K7
* TNIK --- TRAF6
* TRAF6 --- MAP3K7
* MAP3K7 phosphorylates MAP2K7 and MAP2K4
* MAP2K4 phosphorylates MAPK8/MAPK10/MAPK9
* MAP2K7 phosphorylates MAPK8/MAPK10/MAPK9
* MAP3K9 phosphorylates MAP2K7
* PPM1B -| MAP3K9; MAP3K7 (dephosphorylation)
* STRN4/STRN/STRN3 --- MAPK8/MAPK10/MAPK9; MAP2K7; JUN
* CYLD -> TRAF6
* TAB2 --- TRAF6; MAP3K7
* MAP3K4 phosphorylates MAP2K3
* MAP2K3 phosphorylates MAPK14/MAPK13/105308283 [P38]
* MAPK14/MAPK13/105308283 [P38] phosphorylates ATF2 and MEF2A
* MAPK14/MAPK13/105308283 [P38] => TBX2 (indirect effect)
* ATF2 => DUOX1/DUOX2
* MEF2A => SOD2
* MAP3K5 phosphorylates MAP2K3
* MAP3K7 phosphorylates MAP2K3
* MAP3K9 phosphorylates MAP2K3
* BMP4 -> BMPR1B
* BMPR1B ..> MAPK14/MAPK13/105308283 [P38]

## Genes
* ETS1 (105296858): protein C-ets-1 [K02678]
* SOS1 (105292949): son of sevenless homolog 1 isoform X1 [K03099]
* SOS2 (105309535): son of sevenless homolog 2 [K03099]
* TRAF6 (105290063): TNF receptor-associated factor 6 [K03175; EC 2.3.2.27]
* ETV7 (105288377): transcription factor ETV7 isoform X1 [K03211]
* ETV6 (105302801): transcription factor ETV6 isoform X1 [K03211]
* RASA1 (105304708): ras GTPase-activating protein 1 [K04352]
* 105306141: epidermal growth factor receptor-like [K04361; EC 2.7.10.1]
* GRB2 (105293353): growth factor receptor-bound protein 2 isoform X1 [K04364]
* BRAF (105291659): serine/threonine-protein kinase B-raf isoform X1 [K04365; EC 2.7.11.1]
* MAP2K1 (105309827): dual specificity mitogen-activated protein kinase kinase 1 isoform X1 [K04368; EC 2.7.12.2]
* MAPK1 (105289326): mitogen-activated protein kinase 1 isoform X2 [K04371; EC 2.7.11.24]
* MAPK3 (105304566): mitogen-activated protein kinase 3 isoform X1 [K04371; EC 2.7.11.24]
* PPP2CA (105293570): serine/threonine-protein phosphatase 2A catalytic subunit alpha isoform isoform X1 [K04382; EC 3.1.3.16]
* PPP2CB (105299964): serine/threonine-protein phosphatase 2A catalytic subunit beta isoform [K04382; EC 3.1.3.16]
* RAC1 (105294623): LOW QUALITY PROTEIN: ras-related C3 botulinum toxin substrate 1 [K04392]
* TAB2 (105289440): TGF-beta-activated kinase 1 and MAP3K7-binding protein 2 isoform X1 [K04404]
* MAP3K9 (105308820): mitogen-activated protein kinase kinase kinase 9 isoform X1 [K04417; EC 2.7.11.25]
* MAP3K5 (105289473): mitogen-activated protein kinase kinase kinase 5 [K04426; EC 2.7.11.25]
* MAP3K7 (105297002): mitogen-activated protein kinase kinase kinase 7 [K04427; EC 2.7.11.25]
* MAP3K4 (105305679): mitogen-activated protein kinase kinase kinase 4 isoform X1 [K04428; EC 2.7.11.25]
* MAP2K4 (105291271): dual specificity mitogen-activated protein kinase kinase 4 isoform X4 [K04430; EC 2.7.12.2]
* MAP2K7 (105307700): dual specificity mitogen-activated protein kinase kinase 7 [K04431; EC 2.7.12.2]
* MAP2K3 (105304165): dual specificity mitogen-activated protein kinase kinase 3 [K04432; EC 2.7.12.2]
* MAPK8 (105288933): mitogen-activated protein kinase 8 isoform X1 [K04440; EC 2.7.11.24]
* MAPK10 (105289628): mitogen-activated protein kinase 10 [K04440; EC 2.7.11.24]
* MAPK9 (105299978): mitogen-activated protein kinase 9 isoform X1 [K04440; EC 2.7.11.24]
* MAPK14 (105301035): mitogen-activated protein kinase 14 isoform X1 [K04441; EC 2.7.11.24]
* MAPK13 (105301036): mitogen-activated protein kinase 13 [K04441; EC 2.7.11.24]
* 105308283: mitogen-activated protein kinase 11 isoform X2 [K04441; EC 2.7.11.24]
* JUN (105303436): transcription factor AP-1 [K04448]
* ATF2 (105290195): cyclic AMP-dependent transcription factor ATF-2 [K04450]
* PPM1B (105292928): protein phosphatase 1B isoform X1 [K04461; EC 3.1.3.16]
* TLE6 (105300435): transducin-like enhancer protein 6 isoform X1 [K04497]
* TLE2 (105300470): transducin-like enhancer protein 2 [K04497]
* TLE4 (105302457): transducin-like enhancer protein 4 isoform X1 [K04497]
* TLE3 (105302690): transducin-like enhancer protein 3 isoform X1 [K04497]
* TLE1 (105309939): transducin-like enhancer protein 1 isoform X2 [K04497]
* SIAH1 (105307227): E3 ubiquitin-protein ligase SIAH1 isoform X1 [K04506; EC 2.3.2.27]
* TBL1XR1 (105307630): F-box-like/WD repeat-containing protein TBL1XR1 isoform X2 [K04508]
* 105308971: transducin (beta)-like 1 [K04508]
* 105309778: transducin (beta)-like 1 [K04508]
* SOD2 (105305666): superoxide dismutase [Mn], mitochondrial [K04564; EC 1.15.1.1]
* BMP4 (105309232): bone morphogenetic protein 4 isoform X1 [K04662]
* ROS1 (105295254): LOW QUALITY PROTEIN: proto-oncogene tyrosine-protein kinase ROS [K05088; EC 2.7.10.1]
* SRC (105296513): proto-oncogene tyrosine-protein kinase Src [K05704; EC 2.7.10.2]
* PFN4 (105289768): profilin-4 [K05759]
* PFN1 (105291766): profilin-1 [K05759]
* PFN3 (105293508): profilin-3 [K05759]
* PFN2 (105301523): profilin-2 isoform X2 [K05759]
* 105307779: profilin-1-like [K05759]
* SHC1 (105296379): SHC-transforming protein 1 isoform X3 [K06279]
* 105292785: ubiquitin-conjugating enzyme E2 D2-like [K06689; EC 2.3.2.23]
* UBE2D3 (105293026): ubiquitin-conjugating enzyme E2 D3 [K06689; EC 2.3.2.23]
* UBE2D1 (105293467): ubiquitin-conjugating enzyme E2 D1 isoform X2 [K06689; EC 2.3.2.23]
* UBE2D2 (105306957): ubiquitin-conjugating enzyme E2 D2 isoform X1 [K06689; EC 2.3.2.23]
* PTPN11 (105289236): tyrosine-protein phosphatase non-receptor type 11 [K07293; EC 3.1.3.48]
* 105309828: tyrosine-protein phosphatase non-receptor type 11-like [K07293; EC 3.1.3.48]
* TEC (105293794): tyrosine-protein kinase Tec isoform X1 [K07364; EC 2.7.10.2]
* KRAS (105294059): GTPase KRas isoform X2 [K07827]
* NR2E1 (105292473): nuclear receptor subfamily 2 group E member 1 [K08545]
* CYLD (105292083): ubiquitin carboxyl-terminal hydrolase CYLD [K08601; EC 3.4.19.12]
* TNIK (105305685): TRAF2 and NCK-interacting protein kinase isoform X2 [K08840; EC 2.7.11.1]
* FRK (105295215): tyrosine-protein kinase FRK [K08892; EC 2.7.10.2]
* MEF2A (105290256): myocyte-specific enhancer factor 2A isoform X1 [K09260]
* TBX2 (105302093): T-box transcription factor TBX2 [K10176]
* RASA3 (105305102): Ras GTPase-activating protein 3 [K12380]
* DUOX1 (105288716): dual oxidase 1 [K13411; EC 1.6.3.1, 1.11.1.-]
* DUOX2 (105288802): dual oxidase 2 [K13411; EC 1.6.3.1, 1.11.1.-]
* BMPR1B (105289544): bone morphogenetic protein receptor type-1B isoform X1 [K13578; EC 2.7.11.30]
* 105294634: exportin-1 [K14290]
* 105308400: exportin-1 [K14290]
* YWHAB (105298225): 14-3-3 protein beta/alpha [K16197]
* YWHAZ (105302907): 14-3-3 protein zeta/delta [K16197]
* SPRY2 (105289003): protein sprouty homolog 2 [K17383]
* CNKSR2 (105304382): connector enhancer of kinase suppressor of Ras 2 [K17536]
* STRN4 (105297394): LOW QUALITY PROTEIN: striatin-4 [K17608]
* STRN (105300060): striatin isoform X1 [K17608]
* STRN3 (105303049): striatin-3 isoform X1 [K17608]
* KSR2 (105289402): LOW QUALITY PROTEIN: kinase suppressor of Ras 2 [K18529; EC 2.7.11.1]
* RREB1 (105296757): ras-responsive element-binding protein 1 isoform X1 [K20210]
* PROX1 (105295047): prospero homeobox protein 1 [K20211]
* DUSP10 (105301688): dual specificity protein phosphatase 10 [K20216; EC 3.1.3.16, 3.1.3.48]
* IPO7 (105303537): importin-7 isoform X1 [K20223]
* 105307352: protein capicua homolog isoform X1 [K20225]
* DOK2 (105296549): docking protein 2 [K20234]
* SAMD12 (105292241): sterile alpha motif domain-containing protein 10/12 [K28209]
* SAMD10 (105301436): sterile alpha motif domain-containing protein 10/12 [K28209]
